Organism: Acidovorax carolinensis. Proteins placed by automatic annotation (unreviewed entries).

Sub-pathway: 2,5-dioxopentanoate from D-glucarate
Step 1 of 2: glucarate dehydratase (EC 4.2.1.40). Genes: CBP34_05705 (A0A240U1L9), CBP36_06355 (A0A240UBX7)
  D-glucarate = 5-dehydro-4-deoxy-D-glucarate + H2O [RHEA:14573]
Step 2 of 2: 5-dehydro-4-deoxyglucarate dehydratase (EC 4.2.1.41). Genes: CBP34_05695 (A0A240U088), CBP36_06345 (A0A240UAK3)
  5-dehydro-4-deoxy-D-glucarate + H(+) = 2,5-dioxopentanoate + CO2 + H2O [RHEA:24608]

Pathway: D-glucarate degradation (carbohydrate acid metabolism) in Acidovorax carolinensis.
